Organism: Tenacibaculum aiptasiae. Proteins placed by automatic annotation (unreviewed entries).

Sub-pathway: sirohydrochlorin from precorrin-2
Step 1 of 1: precorrin-2 dehydrogenase (EC 1.3.1.76). Genes: F7018_10705 (A0A7J5AJ05)
  precorrin-2 + NAD(+) = sirohydrochlorin + NADH + 2 H(+) [RHEA:15613]

Pathway: siroheme biosynthesis (porphyrin-containing compound metabolism) in Tenacibaculum aiptasiae.
